Ubiquitin mediated proteolysis - Cynoglossus semilaevis (tongue sole)
KEGG pathway csem04120
Organism: Cynoglossus semilaevis (tongue sole) (Eukaryotes > Animals > Fishes > other Teleostei)
Projected from a reference pathway through KEGG orthologs, so not all of it need apply to this organism.
Class: Genetic Information Processing > Folding, sorting and degradation

Protein ubiquitination plays an important role in eukaryotic cellular processes. It mainly functions as a signal for 26S proteasome dependent protein degradation. The addition of ubiquitin to proteins being degraded is performed by a reaction cascade consisting of three enzymes, named E1 (ubiquitin activating enzyme), E2 (ubiquitin conjugating enzyme), and E3 (ubiquitin ligase). Each E3 has specificity to its substrate, or proteins to be targeted by ubiquitination. Many E3s are discovered in eukaryotes and they are classified into four types: HECT type, U-box type, single RING-finger type, and multi-subunit RING-finger type. Multi-subunit RING-finger E3s are exemplified by cullin-Rbx E3s and APC/C. They consist of a RING-finger-containing subunit (RBX1 or RBX2) that functions to bind E2s, a scaffold-like cullin molecule, adaptor proteins, and a target recognizing subunit that binds substrates.

Genes:
- ube2r2 (103386419): ubiquitin-conjugating enzyme E2 R2 [K02207; EC 2.3.2.23]
- cdc34b (103395929): ubiquitin-conjugating enzyme E2 R1-like [K02207; EC 2.3.2.23]
- cdc34a (103397164): ubiquitin-conjugating enzyme E2 R2-like [K02207; EC 2.3.2.23]
- uba52 (103394626): ubiquitin-60S ribosomal protein L40 [K02927]
- rps27a (103386952): ubiquitin-40S ribosomal protein S27a [K02977]
- skp1 (103394863): S-phase kinase-associated protein 1 [K03094]
- traf6 (103378810): TNF receptor-associated factor 6 [K03175; EC 2.3.2.27]
- uba1 (103384423): ubiquitin-like modifier-activating enzyme 1 [K03178; EC 6.2.1.45]
- 103385727: LOW QUALITY PROTEIN: ubiquitin-like modifier-activating enzyme 1 [K03178; EC 6.2.1.45]
- cul1 (103377187): cullin-1 [K03347]
- anapc1 (103387013): LOW QUALITY PROTEIN: anaphase-promoting complex subunit 1-like [K03348]
- anapc2 (103393466): anaphase-promoting complex subunit 2 [K03349]
- cdc27 (103393425): cell division cycle protein 27 homolog isoform X1 [K03350]
- anapc4 (103398076): anaphase-promoting complex subunit 4 [K03351]
- anapc5 (103398315): anaphase-promoting complex subunit 5 [K03352]
- cdc16 (103391817): cell division cycle protein 16 homolog [K03353]
- anapc7 (103397439): anaphase-promoting complex subunit 7 [K03354]
- cdc23 (103395583): cell division cycle protein 23 homolog [K03355]
- anapc10 (103389978): anaphase-promoting complex subunit 10 isoform X1 [K03357]
- anapc11 (103384290): anaphase-promoting complex subunit 11 [K03358]
- cdc26 (103390359): anaphase-promoting complex subunit CDC26 [K03359]
- fbxw11a (103390898): F-box/WD repeat-containing protein 11 [K03362]
- cdc20 (103396064): cell division cycle protein 20 homolog [K03363]
- cdc20b (103397913): cell division cycle protein 20 homolog B isoform X1 [K03363]
- 103393369: fizzy-related protein homolog isoform X1 [K03364]
- fzr1 (103395959): fizzy-related protein homolog [K03364]
- fzr1b (103398828): fizzy-related protein homolog [K03364]
- rbx1 (103393328): E3 ubiquitin-protein ligase RBX1 [K03868; EC 2.3.2.32]
- cul3b (103378558): cullin-3 [K03869]
- 103384272: cullin-3-like [K03869]
- 103389006: cullin-3-like [K03869]
- 103393514: cullin-3-like [K03869]
- cul2 (103377037): cullin-2 [K03870]
- vhl (103385940): von Hippel-Lindau disease tumor suppressor-like [K03871]
- eloca (103377001): transcription elongation factor B polypeptide 1 [K03872]
- tceb2 (103381611): transcription elongation factor B polypeptide 2 [K03873]
- elob (103392679): transcription elongation factor B polypeptide 2 [K03873]
- skp2 (103389192): S-phase kinase-associated protein 2-like [K03875]
- 103389199: S-phase kinase-associated protein 2-like [K03875]
- siah1 (103379652): E3 ubiquitin-protein ligase SIAH1 isoform X2 [K04506; EC 2.3.2.27]
- ube2l3a (103389945): ubiquitin-conjugating enzyme E2 L3-like [K04552; EC 2.3.2.23]
- 103397377: ubiquitin-conjugating enzyme E2 L3 [K04552; EC 2.3.2.23]
- 103399008: ubiquitin-conjugating enzyme E2 L3-like [K04552; EC 2.3.2.23]
- ube2j2 (103386129): ubiquitin-conjugating enzyme E2 J2 [K04554; EC 2.3.2.23]
- ube2g2 (103391520): ubiquitin-conjugating enzyme E2 G2 [K04555; EC 2.3.2.23]
- prkn (103387132): E3 ubiquitin-protein ligase parkin [K04556; EC 2.3.2.31]
- ube2kb (103383678): ubiquitin-conjugating enzyme E2 K [K04649; EC 2.3.2.23]
- 103390963: ubiquitin-conjugating enzyme E2 K [K04649; EC 2.3.2.23]
- smurf2 (103383976): E3 ubiquitin-protein ligase SMURF2 isoform X1 [K04678; EC 2.3.2.26]
- smurf1 (103393300): E3 ubiquitin-protein ligase SMURF1 isoform X1 [K04678; EC 2.3.2.26]
- 103393707: E3 ubiquitin-protein ligase SMURF2 isoform X1 [K04678; EC 2.3.2.26]
- socs1b (103383624): suppressor of cytokine signaling 1-like [K04694]
- socs1a (103393275): suppressor of cytokine signaling 1 [K04694]
- 103381769: suppressor of cytokine signaling 3-like [K04696]
- socs3a (103392817): suppressor of cytokine signaling 3 [K04696]
- 103379116: E3 SUMO-protein ligase PIAS1-like isoform X1 [K04706; EC 2.3.2.-]
- pias1b (103380255): E3 SUMO-protein ligase PIAS1 [K04706; EC 2.3.2.-]
- cbl (103378406): E3 ubiquitin-protein ligase CBL [K04707; EC 2.3.2.27]
- 103395395: E3 ubiquitin-protein ligase CBL-like [K04707; EC 2.3.2.27]
- xiap (103391373): E3 ubiquitin-protein ligase XIAP-like isoform X1 [K04725; EC 2.3.2.27]
- wwp2 (103379686): NEDD4-like E3 ubiquitin-protein ligase WWP2 isoform X1 [K05630; EC 2.3.2.26]
- itchb (103384749): LOW QUALITY PROTEIN: E3 ubiquitin-protein ligase Itchy homolog [K05632; EC 2.3.2.26]
- itcha (103386711): E3 ubiquitin-protein ligase Itchy-like isoform X1 [K05632; EC 2.3.2.26]
- wwp1 (103377056): NEDD4-like E3 ubiquitin-protein ligase WWP1 [K05633; EC 2.3.2.26]
- mdm2 (103382446): E3 ubiquitin-protein ligase Mdm2 [K06643; EC 2.3.2.27]
- ube2c (103386824): ubiquitin-conjugating enzyme E2 C [K06688; EC 2.3.2.23]
- 103381447: ubiquitin-conjugating enzyme E2 D2 isoform X1 [K06689; EC 2.3.2.23]
- 103381844: ubiquitin-conjugating enzyme E2 D3-like [K06689; EC 2.3.2.23]
- 103387254: ubiquitin-conjugating enzyme E2 D4-like [K06689; EC 2.3.2.23]
- 103391097: ubiquitin-conjugating enzyme E2 D3-like [K06689; EC 2.3.2.23]
- ube2d2 (103391289): ubiquitin-conjugating enzyme E2 D1 [K06689; EC 2.3.2.23]
- ube2d4 (103397347): ubiquitin-conjugating enzyme E2 D4 isoform X1 [K06689; EC 2.3.2.23]
- rhobtb2a (103398230): rho-related BTB domain-containing protein 2 [K07868]
- mid1 (103389714): E3 ubiquitin-protein ligase Midline-1 isoform X2 [K08285; EC 2.3.2.27]
- mid1 (103392028): E3 ubiquitin-protein ligase Midline-1-like isoform X2 [K08285; EC 2.3.2.27]
- ubb (103389637): polyubiquitin-B isoform X1 [K08770]
- 103394857: LOW QUALITY PROTEIN: polyubiquitin [K08770]
- ubb (103394905): LOW QUALITY PROTEIN: polyubiquitin-C [K08770]
- stub1 (103381684): E3 ubiquitin-protein ligase CHIP [K09561; EC 2.3.2.27]
- 103381902: E3 ubiquitin-protein ligase CHIP-like [K09561; EC 2.3.2.27]
- fbxo2 (103386289): F-box only protein 2-like isoform X2 [K10099]
- ddb2 (103380265): DNA damage-binding protein 2 isoform X1 [K10140]
- cop1 (103396658): E3 ubiquitin-protein ligase RFWD2 [K10143; EC 2.3.2.27]
- rchy1 (103397453): LOW QUALITY PROTEIN: RING finger and CHY zinc finger domain-containing protein 1 [K10144; EC 2.3.2.27]
- fbxw7 (103383631): F-box/WD repeat-containing protein 7 isoform X1 [K10260]
- fbxw8 (103397844): F-box/WD repeat-containing protein 8 [K10264]
- fbxo4 (103397681): F-box only protein 4 [K10291]
- 103392005: kelch-like protein 9 [K10447]
- klhl13 (103395570): kelch-like protein 13 [K10447]
- keap1a (103380129): kelch-like ECH-associated protein 1 isoform X1 [K10456]
- keap1b (103384180): kelch-like ECH-associated protein 1 [K10456]
- ercc8 (103398293): DNA excision repair protein ERCC-8 isoform X1 [K10570]
- det1 (103379488): DET1 homolog isoform X1 [K10571]
- ube2a (103390565): ubiquitin-conjugating enzyme E2 A [K10573; EC 2.3.2.23]
- ube2al (103391826): ubiquitin-conjugating enzyme E2 A [K10573; EC 2.3.2.23]
- ube2b (103394865): ubiquitin-conjugating enzyme E2 B isoform X1 [K10574; EC 2.3.2.23]
- ube2g1b (103389409): ubiquitin-conjugating enzyme E2 G1-like [K10575; EC 2.3.2.23]
- ube2g1a (103395191): ubiquitin-conjugating enzyme E2 G1 [K10575; EC 2.3.2.23]
- 103397036: ubiquitin-conjugating enzyme E2 G1-like [K10575; EC 2.3.2.23]
- 103397438: ubiquitin-conjugating enzyme E2 G1-like [K10575; EC 2.3.2.23]
- 103380165: ubiquitin-conjugating enzyme E2 H-like [K10576; EC 2.3.2.23]
- ube2h (103382804): ubiquitin-conjugating enzyme E2 H [K10576; EC 2.3.2.23]
- ube2ib (103381720): SUMO-conjugating enzyme UBC9 [K10577]
- 103393291: SUMO-conjugating enzyme UBC9-like [K10577]
- ube2j1 (103380684): ubiquitin-conjugating enzyme E2 J1 [K10578; EC 2.3.2.23]
- ube2m (103393415): NEDD8-conjugating enzyme Ubc12 [K10579; EC 2.3.2.34]
- ube2na (103380153): ubiquitin-conjugating enzyme E2 N-like [K10580; EC 2.3.2.23]
- ube2nb (103382819): ubiquitin-conjugating enzyme E2 N [K10580; EC 2.3.2.23]
- ube2o (103383774): (E3-independent) E2 ubiquitin-conjugating enzyme [K10581; EC 2.3.2.24]
- ube2q2l (103379400): putative ubiquitin-conjugating enzyme E2Q2-like protein [K10582; EC 2.3.2.23]
- 103380457: ubiquitin-conjugating enzyme E2 Q2-like isoform X1 [K10582; EC 2.3.2.23]
- ube2ql1 (103394096): ubiquitin-conjugating enzyme E2Q-like protein 1 [K10582; EC 2.3.2.23]
- ube2s (103387835): ubiquitin-conjugating enzyme E2 S [K10583; EC 2.3.2.23]
- ube2z (103393549): ubiquitin-conjugating enzyme E2 Z [K10585; EC 2.3.2.23]
- birc6 (103387705): LOW QUALITY PROTEIN: baculoviral IAP repeat-containing protein 6 [K10586; EC 2.3.2.23]
- ube3a (103389587): ubiquitin-protein ligase E3A [K10587; EC 2.3.2.26]
- 103399973: ubiquitin-protein ligase E3A-like [K10587; EC 2.3.2.26]
- 103397165: ubiquitin-protein ligase E3B-like [K10588; EC 2.3.2.26]
- ube3b (103397312): ubiquitin-protein ligase E3B-like isoform X1 [K10588; EC 2.3.2.26]
- ube3c (103377534): LOW QUALITY PROTEIN: ubiquitin-protein ligase E3C [K10589; EC 2.3.2.26]
- trip12 (103378585): E3 ubiquitin-protein ligase TRIP12 [K10590; EC 2.3.2.26]
- nedd4a (103398358): LOW QUALITY PROTEIN: E3 ubiquitin-protein ligase NEDD4 [K10591; EC 2.3.2.26]
- huwe1 (103384579): E3 ubiquitin-protein ligase HUWE1 [K10592; EC 2.3.2.26]
- ubr5 (103388640): E3 ubiquitin-protein ligase UBR5 isoform X1 [K10593; EC 2.3.2.26]
- herc1 (103378965): LOW QUALITY PROTEIN: probable E3 ubiquitin-protein ligase HERC1 [K10594; EC 2.3.2.26]
- 103390261: LOW QUALITY PROTEIN: probable E3 ubiquitin-protein ligase HERC1 [K10594; EC 2.3.2.26]
- 103392900: E3 ubiquitin-protein ligase HERC2-like [K10595; EC 2.3.2.26]
- herc2 (107989841): E3 ubiquitin-protein ligase HERC2-like [K10595; EC 2.3.2.26]
- ube4a (103378136): ubiquitin conjugation factor E4 A isoform X1 [K10596; EC 2.3.2.27]
- ube4b (103385036): LOW QUALITY PROTEIN: ubiquitin conjugation factor E4 B [K10597; EC 2.3.2.27]
- ppil2 (103397724): peptidyl-prolyl cis-trans isomerase-like 2 [K10598; EC 5.2.1.8]
- prpf19 (103390974): pre-mRNA-processing factor 19 [K10599; EC 2.3.2.27]
- ubox5 (103397665): RING finger protein 37 isoform X1 [K10600; EC 2.3.2.27]
- syvn1 (103391137): E3 ubiquitin-protein ligase synoviolin [K10601; EC 2.3.2.27]
- nhlrc1 (103388369): E3 ubiquitin-protein ligase NHLRC1 [K10602; EC 2.3.2.27]
- aire (103396084): autoimmune regulator [K10603]
- mgrn1 (103392781): E3 ubiquitin-protein ligase MGRN1 [K10604; EC 2.3.2.27]
- brca1 (103381460): breast cancer type 1 susceptibility protein isoform X1 [K10605; EC 2.3.2.27]
- fancl (103386986): E3 ubiquitin-protein ligase FANCL isoform X1 [K10606; EC 2.3.2.27]
- trim32 (103390186): E3 ubiquitin-protein ligase TRIM32 [K10607; EC 2.3.2.27]
- trim37 (103395070): E3 ubiquitin-protein ligase TRIM37 [K10608; EC 2.3.2.27]
- cul4a (103378632): cullin-4A [K10609]
- cul4b (103390574): cullin-4B [K10609]
- ddb1 (103398637): LOW QUALITY PROTEIN: DNA damage-binding protein 1 [K10610]
- rnf7 (103378578): RING-box protein 2 isoform X1 [K10611]
- 103377935: cullin-5-like [K10612]
- cul5b (103395362): cullin-5 isoform X1 [K10612]
- herc3 (103383313): probable E3 ubiquitin-protein ligase HERC3 [K10614; EC 2.3.2.26]
- herc4 (103391352): probable E3 ubiquitin-protein ligase HERC4 [K10615; EC 2.3.2.26]
- sae1 (103377913): SUMO-activating enzyme subunit 1 [K10684; EC 6.2.1.45]
- uba2 (103379467): SUMO-activating enzyme subunit 2 [K10685; EC 6.2.1.45]
- uba3 (103385348): NEDD8-activating enzyme E1 catalytic subunit [K10686; EC 6.2.1.64]
- ube2f (103392467): NEDD8-conjugating enzyme UBE2F [K10687; EC 2.3.2.34]
- ube2wb (103377002): ubiquitin-conjugating enzyme E2 W isoform X1 [K10688; EC 2.3.2.23, 2.3.2.25]
- uba6 (103383716): ubiquitin-like modifier-activating enzyme 6 [K10699; EC 6.2.1.45]
- anapc13 (103379550): anaphase-promoting complex subunit 13 [K12456]
- nedd4l (103390273): E3 ubiquitin-protein ligase NEDD4-like isoform X3 [K13305; EC 2.3.2.26]
- birc2 (103395117): baculoviral IAP repeat-containing protein 2 [K16060]
- 103396956: E3 SUMO-protein ligase PIAS2-like isoform X1 [K16063; EC 2.3.2.-]
- pias2 (103397376): E3 SUMO-protein ligase PIAS2-like isoform X1 [K16063; EC 2.3.2.-]
- pias4a (103376626): E3 SUMO-protein ligase PIAS4 [K16065; EC 2.3.2.27]
- ube2e2 (103388353): ubiquitin-conjugating enzyme E2 E2 [K20217; EC 2.3.2.23]
- 103388354: ubiquitin-conjugating enzyme E2 E1 [K20217; EC 2.3.2.23]
- cblb (103395038): E3 ubiquitin-protein ligase CBL-B isoform X1 [K22517; EC 2.3.2.27]
- cblc (103389002): E3 ubiquitin-protein ligase CBL [K22518; EC 2.3.2.27]
- anapc15 (103378550): anaphase-promoting complex subunit 15 [K25228]
- anapc16 (103381939): anaphase-promoting complex subunit 16 [K25229]
